Growth and developmental processes

Organism: Saccharum spontaneum
Source: Plant Reactome R-SSP-9030769; GO: developmental process (GO:0032502)

Inferred computationally, by protein orthology, from the curated rice pathway; names of forms and residue numbers follow that pathway's proteins.

Sub-pathways:
- Reproductive structure development
- Vegetative structure development

Genes (sub-pathways included) (341): Sspon.01G0001320-1A, Sspon.01G0002960-2B, Sspon.01G0003850-1A, Sspon.01G0003850-2B, Sspon.01G0003870-2B, Sspon.01G0003870-3C, Sspon.01G0003870-4D, Sspon.01G0003970-2B, Sspon.01G0004790-1A, Sspon.01G0004790-2D, Sspon.01G0006700-1A, Sspon.01G0006700-3D, Sspon.01G0008330-1A, Sspon.01G0008330-1P, Sspon.01G0008330-4D, Sspon.01G0013770-1A, Sspon.01G0015050-1A, Sspon.01G0015370-1A, Sspon.01G0015370-2C, Sspon.01G0016740-1A, Sspon.01G0017670-3P, Sspon.01G0017760-1A, Sspon.01G0017760-1P, Sspon.01G0017760-2B, Sspon.01G0017760-4D, Sspon.01G0018500-2B, Sspon.01G0018500-3C, Sspon.01G0019580-1A, Sspon.01G0021090-2B, Sspon.01G0021090-4D, Sspon.01G0023360-1P, Sspon.01G0023790-1A, Sspon.01G0023790-1P, Sspon.01G0023790-3C, Sspon.01G0026220-1A, Sspon.01G0026220-3C, Sspon.01G0027780-2B, Sspon.01G0028160-1A, Sspon.01G0028160-2B, Sspon.01G0028160-4D, Sspon.01G0028420-2D, Sspon.01G0028760-1A, Sspon.01G0029520-2B, Sspon.01G0030520-1A, Sspon.01G0030520-1P, Sspon.01G0030520-2D, Sspon.01G0031530-2B, Sspon.01G0031920-3D, Sspon.01G0032570-1A, Sspon.01G0032570-1P, Sspon.01G0032570-2P, Sspon.01G0034590-1B, Sspon.01G0034590-2C, Sspon.01G0035250-1B, Sspon.01G0035250-2D, Sspon.01G0037670-1B, Sspon.01G0037670-1T, Sspon.01G0038290-1B, Sspon.01G0038290-1T, Sspon.01G0038290-2D, Sspon.01G0045720-1B, Sspon.01G0048170-1B, Sspon.01G0048170-2D, Sspon.01G0048730-2D, Sspon.01G0050220-1B, Sspon.01G0050220-2C, Sspon.01G0052190-1P, Sspon.01G0058720-1D, Sspon.01G0061280-1D, Sspon.01G0061280-1P, Sspon.02G0000150-1P, Sspon.02G0000150-2B, Sspon.02G0000740-1A, Sspon.02G0004470-1A, Sspon.02G0004470-4D, Sspon.02G0007200-1A, Sspon.02G0008980-2B, Sspon.02G0011620-1P, Sspon.02G0011620-3C, Sspon.02G0011620-4D, Sspon.02G0012620-2B, Sspon.02G0017170-1A, Sspon.02G0017380-2B, Sspon.02G0017380-3C, Sspon.02G0017410-1A, Sspon.02G0017410-2C, Sspon.02G0018050-2C, Sspon.02G0018050-3D, Sspon.02G0019370-1A, Sspon.02G0020140-2B, Sspon.02G0024280-1A, Sspon.02G0024280-3D, Sspon.02G0027070-1A, Sspon.02G0027070-2C, Sspon.02G0027120-1A, Sspon.02G0027120-1T, Sspon.02G0027120-2B, Sspon.02G0027120-3C, Sspon.02G0027120-4D, Sspon.02G0027920-1A, Sspon.02G0027920-1P, Sspon.02G0027920-3C, Sspon.02G0027940-1A, Sspon.02G0027940-2C, Sspon.02G0030980-3C, Sspon.02G0031550-1A, Sspon.02G0031550-2B, Sspon.02G0031550-3C, Sspon.02G0031630-1T, Sspon.02G0031630-2B, Sspon.02G0031970-4D, Sspon.02G0035650-2C, Sspon.02G0037120-2C, Sspon.02G0044220-2C, Sspon.02G0048200-2D, Sspon.03G0001120-1A, Sspon.03G0001120-1T, Sspon.03G0001290-2B, Sspon.03G0002340-2B, Sspon.03G0002340-2P, Sspon.03G0005950-1A, Sspon.03G0005950-2B, Sspon.03G0006280-3C, Sspon.03G0008570-1A, Sspon.03G0008570-1P, Sspon.03G0010360-1A, Sspon.03G0010360-2B, Sspon.03G0010360-3C, Sspon.03G0010620-1A, Sspon.03G0010620-3D, Sspon.03G0011760-1A, Sspon.03G0012280-1A, Sspon.03G0012280-2B, Sspon.03G0012280-3C, Sspon.03G0015840-1A, Sspon.03G0015840-1P, Sspon.03G0015840-2B, Sspon.03G0022360-1A, Sspon.03G0022360-1T, Sspon.03G0022760-1A, Sspon.03G0022760-2B, Sspon.03G0022760-2P, Sspon.03G0022760-3C, Sspon.03G0023120-2P, Sspon.03G0023120-3C, Sspon.03G0023530-1T, Sspon.03G0023530-4D, Sspon.03G0023610-1P, Sspon.03G0023610-3C, Sspon.03G0024820-2B, Sspon.03G0025150-1A, Sspon.03G0025150-1T, Sspon.03G0025150-2C, Sspon.03G0025150-3D, Sspon.03G0027750-3D, Sspon.03G0028200-3D, Sspon.03G0028780-3D, Sspon.03G0029890-2C, Sspon.03G0030130-1B, Sspon.03G0030130-1P, Sspon.03G0030130-2C, Sspon.03G0030270-2C, Sspon.03G0031510-1B, Sspon.03G0032420-1B, Sspon.03G0032420-2C, Sspon.03G0034540-2D, Sspon.03G0037540-1B, Sspon.04G0000100-2C, Sspon.04G0000100-3D, Sspon.04G0000570-1A, Sspon.04G0000570-3D, Sspon.04G0001230-1A, Sspon.04G0001230-2C, Sspon.04G0001230-3D, Sspon.04G0003570-1A, Sspon.04G0003570-3D, Sspon.04G0003600-1P, Sspon.04G0003600-2P, Sspon.04G0004590-1A, Sspon.04G0004590-2B, Sspon.04G0006300-1A, Sspon.04G0006300-2B, Sspon.04G0008520-4D, Sspon.04G0010200-2B, Sspon.04G0010200-3C, Sspon.04G0010440-2B, Sspon.04G0010440-3C, Sspon.04G0011130-1A, Sspon.04G0011130-2B, Sspon.04G0011130-3C, Sspon.04G0011440-1A, Sspon.04G0011440-2B, Sspon.04G0014810-1A, Sspon.04G0014810-3D, Sspon.04G0015430-2B, Sspon.04G0017640-1P, Sspon.04G0018260-1P, Sspon.04G0019110-2C, Sspon.04G0021960-1P, Sspon.04G0021960-3P, Sspon.04G0022130-1B, Sspon.04G0029550-3D, Sspon.04G0029650-2C, Sspon.04G0031360-2D, Sspon.04G0033580-1C, Sspon.04G0033580-2D, Sspon.05G0000150-2D, Sspon.05G0002100-1A, Sspon.05G0002100-2B, Sspon.05G0002100-3D, Sspon.05G0002380-1A, Sspon.05G0002380-2B, Sspon.05G0003010-1A, Sspon.05G0003010-3D, Sspon.05G0007880-1A, Sspon.05G0007880-4D, Sspon.05G0009790-1A, Sspon.05G0009790-2B, Sspon.05G0009790-3C, Sspon.05G0010840-2B, Sspon.05G0010840-3C, Sspon.05G0012010-2C, Sspon.05G0012480-3C, Sspon.05G0012480-4D, Sspon.05G0014490-3C, Sspon.05G0015220-3D, Sspon.05G0020310-1A, Sspon.05G0020310-3C, Sspon.05G0022410-2D, Sspon.05G0023170-2C, Sspon.05G0028050-1B, Sspon.05G0028050-2D, Sspon.05G0031610-1C, Sspon.05G0033360-1C, Sspon.05G0033360-2D, Sspon.06G0000330-1A, Sspon.06G0000330-2B, Sspon.06G0000870-1A, Sspon.06G0000870-1T, Sspon.06G0002840-1A, Sspon.06G0006090-1A, Sspon.06G0006090-4D, Sspon.06G0007590-1A, Sspon.06G0007590-2B, Sspon.06G0007590-2T, Sspon.06G0007590-3C, Sspon.06G0007590-4D, Sspon.06G0009320-1A, Sspon.06G0009340-1A, Sspon.06G0009780-1A, Sspon.06G0009970-1P, Sspon.06G0009970-2C, Sspon.06G0009970-3D, Sspon.06G0010240-2C, Sspon.06G0010720-2B, Sspon.06G0010720-3D, Sspon.06G0011170-1A, Sspon.06G0011170-1P, Sspon.06G0011170-2P, Sspon.06G0013230-1A, Sspon.06G0014500-1A, Sspon.06G0014540-1A, Sspon.06G0014540-3C, Sspon.06G0015180-1A, Sspon.06G0015180-1P, Sspon.06G0015180-3D, Sspon.06G0016980-2B, Sspon.06G0019860-2C, Sspon.06G0025370-1B, Sspon.06G0031000-2D, Sspon.06G0032700-1C, Sspon.06G0032710-2D, Sspon.07G0001320-3C, Sspon.07G0001370-1A, Sspon.07G0001370-2B, Sspon.07G0001370-3D, Sspon.07G0002120-2C, Sspon.07G0002380-1T, Sspon.07G0002380-2B, Sspon.07G0002380-3D, Sspon.07G0003110-1A, Sspon.07G0003110-2B, Sspon.07G0003110-4D, Sspon.07G0003330-1A, Sspon.07G0003330-3D, Sspon.07G0003900-1A, Sspon.07G0003900-2B, Sspon.07G0003900-4D, Sspon.07G0004320-1T, Sspon.07G0008840-2D, Sspon.07G0010480-1A, Sspon.07G0010810-3D, Sspon.07G0012970-2B, Sspon.07G0012970-3C, Sspon.07G0012970-4D, Sspon.07G0013370-3C, Sspon.07G0013370-4D, Sspon.07G0021730-1P, Sspon.07G0030080-1C, Sspon.07G0037550-1D, Sspon.07G0037560-1D, Sspon.08G0000780-1A, Sspon.08G0006940-1A, Sspon.08G0006940-2C, Sspon.08G0007190-1A, Sspon.08G0007200-1P, Sspon.08G0007200-2B, Sspon.08G0007200-3C, Sspon.08G0007630-2B, Sspon.08G0011120-1A, Sspon.08G0011120-2B, Sspon.08G0011120-3C, Sspon.08G0011120-4D, Sspon.08G0013070-1A, Sspon.08G0013070-2D, Sspon.08G0014070-2B, Sspon.08G0014070-3D, Sspon.08G0014350-1A, Sspon.08G0014350-2D, Sspon.08G0014540-1A, Sspon.08G0014700-1P, Sspon.08G0014700-1T, Sspon.08G0014700-3D, Sspon.08G0017790-1B, Sspon.08G0017790-2D, Sspon.08G0018300-1B, Sspon.08G0018300-1P, Sspon.08G0018300-3D, Sspon.08G0020950-1B, Sspon.08G0020950-2C, Sspon.08G0022420-1B, Sspon.08G0022420-3D, Sspon.08G0022500-1B, Sspon.08G0022500-2C, Sspon.08G0024010-1T, Sspon.08G0024010-2D, Sspon.08G0024960-1C, Sspon.08G0025580-2D, Sspon.08G0029180-1D, Sspon.08G0029850-1D, Sspon.08G0030550-1D